Organism: Aeromicrobium marinum DSM 15272. Proteins placed by automatic annotation (unreviewed entries).

Member: UDP-glucose 4-epimerase (EC 5.1.3.2). Genes: galE (HMPREF0063_11008, E2S922)
  UDP-alpha-D-glucose = UDP-alpha-D-galactose [RHEA:22168]

Pathway: galactose metabolism (carbohydrate metabolism) in Aeromicrobium marinum DSM 15272.
